Organism: Calamus simplicifolius
Source: MapMan bin assignment (PLAZA 5.0)

Genes assigned to this bin (3):
- CALSI_Maker00004810
- CALSI_Maker00035653
- CALSI_Maker00035659

MapMan bin: Amino acid metabolism > biosynthesis > pyruvate family > pyruvate-derived amino acids > valine/leucine/isoleucine aminotransferase
Identifier: 4.1.3.2.4
Parent bin: Amino acid metabolism > biosynthesis > pyruvate family > pyruvate-derived amino acids
